# Peroxisome - Crocodylus porosus (Australian saltwater crocodile)
KEGG pathway cpoo04146
Organism: Crocodylus porosus (Australian saltwater crocodile) (Eukaryotes > Animals > Reptiles > Crocodylia)
Genes are placed on KEGG's reference pathway by orthology. The organism may not use every step.
Class: Cellular Processes > Transport and catabolism

Peroxisomes are essential organelles that play a key role in redox signalling and lipid homeostasis. They contribute to many crucial metabolic processes such as fatty acid oxidation, biosynthesis of ether lipids and free radical detoxification. The biogenesis of peroxisomes starts with the early peroxins PEX3, PEX16 and PEX19 and proceeds via several steps. The import of membrane proteins into peroxisomes needs PEX19 for recognition, targeting and insertion via docking at PEX3. Matrix proteins in the cytosol are recognized by peroxisomal targeting signals (PTS) and transported to the docking complex at the peroxisomal membrane. Peroxisomes' deficiencies lead to severe and often fatal inherited peroxisomal disorders (PD). PDs are usually classified in two groups. The first group is disorders of peroxisome biogenesis which include Zellweger syndrome, and the second group is single peroxisomal enzyme deficiencies.

Interactions and regulation (reference wiring, genes placed by orthology):
- Key: -> activation, -| inhibition, => induced expression, =| repressed expression, --- binding, -+- dissociation, ..> indirect effect, -/- lost interaction, ... state change.
- PEX1 is linked to PEX6 (relation type not given)
- PEX6 is linked to PEX26 (relation type not given)
- PEX7 is linked to PEX5L/PEX5 (relation type not given)
- PEX5L/PEX5 is linked to PEX14 (relation type not given)
- PEX13 is linked to PEX14 (relation type not given)

Genes:
- SOD1 (109305760): superoxide dismutase [Cu-Zn] [K04565; EC 1.15.1.1]
- ACAA1 (109306579): 3-ketoacyl-CoA thiolase, peroxisomal [K07513; EC 2.3.1.16]
- ABCD3 (109307272): ATP-binding cassette sub-family D member 3 [K05677; EC 7.6.2.4]
- PRDX1 (109307417): peroxiredoxin-1 [K13279; EC 1.11.1.24]
- AMACR (109307820): alpha-methylacyl-CoA racemase [K01796; EC 5.1.99.4]
- NUDT12 (109308152): peroxisomal NADH pyrophosphatase NUDT12 [K03426; EC 3.6.1.22]
- CROT (109308405): peroxisomal carnitine O-octanoyltransferase [K05940; EC 2.3.1.137]
- PEX5L (109308463): PEX5-related protein isoform X1 [K13342]
- ACSL3 (109308640): long-chain-fatty-acid--CoA ligase 3 [K01897; EC 6.2.1.3]
- PEX1 (109308762): peroxisome biogenesis factor 1 [K13338; EC 3.6.4.-]
- SLC27A2 (109308764): very long-chain acyl-CoA synthetase [K08746; EC 6.2.1.-, 6.2.1.3]
- PEX11A (109309107): peroxisomal membrane protein 11A isoform X1 [K13351]
- ACSL1 (109309795): long-chain-fatty-acid--CoA ligase 1 isoform X1 [K01897; EC 6.2.1.3]
- ACSL6 (109310079): long-chain-fatty-acid--CoA ligase 6 isoform X1 [K01897; EC 6.2.1.3]
- NUDT19 (109310343): nucleoside diphosphate-linked moiety X motif 19 [K13355; EC 3.6.1.77]
- MLYCD (109310364): malonyl-CoA decarboxylase, mitochondrial [K01578; EC 4.1.1.9]
- HACL1 (109310399): 2-hydroxyacyl-CoA lyase 1 isoform X1 [K12261; EC 4.1.2.63]
- NUDT7 (109310636): peroxisomal coenzyme A diphosphatase NUDT7 isoform X1 [K17879; EC 3.6.1.77]
- ACOX2 (109311219): peroxisomal acyl-coenzyme A oxidase 2 isoform X1 [K10214; EC 1.17.99.3]
- EPHX2 (109311562): bifunctional epoxide hydrolase 2 [K08726; EC 3.3.2.10, 3.1.3.76]
- MPV17 (109311573): protein Mpv17 [K13348]
- HMGCLL1 (109311742): 3-hydroxymethyl-3-methylglutaryl-CoA lyase, cytoplasmic isoform X1 [K01640; EC 4.1.3.4]
- DDO (109311932): D-aspartate oxidase isoform X1 [K00272; EC 1.4.3.1]
- MPV17L2 (109312355): mpv17-like protein 2 [K13348]
- PEX11G (109312360): peroxisomal membrane protein 11C [K13353]
- NUDT13 (109312510): nucleoside diphosphate-linked moiety X motif 13 [K03426; EC 3.6.1.22]
- ECI2 (109312661): enoyl-CoA delta isomerase 2, mitochondrial [K13239; EC 5.3.3.8]
- DAO (109312685): D-amino-acid oxidase [K00273; EC 1.4.3.3]
- MVK (109312986): mevalonate kinase [K00869; EC 2.7.1.36]
- ACOT8 (109313118): acyl-coenzyme A thioesterase 8 [K11992; EC 3.1.2.27]
- PXMP4 (109313228): peroxisomal membrane protein 4 [K13350]
- DECR2 (109313424): peroxisomal 2,4-dienoyl-CoA reductase isoform X1 [K13237; EC 1.3.1.124]
- ACSL4 (109313715): long-chain-fatty-acid--CoA ligase 4 isoform X1 [K01897; EC 6.2.1.3]
- CRAT (109313921): carnitine O-acetyltransferase isoform X1 [K00624; EC 2.3.1.7]
- PEX10 (109314242): peroxisome biogenesis factor 10 [K13346; EC 2.3.2.27]
- PEX14 (109314470): peroxisomal membrane protein PEX14 isoform X1 [K13343]
- ACOX1 (109315088): peroxisomal acyl-coenzyme A oxidase 1 isoform X1 [K00232; EC 1.3.3.6]
- EHHADH (109315316): peroxisomal bifunctional enzyme [K07514; EC 4.2.1.17, 1.1.1.35, 5.3.3.8]
- AGXT (109315367): serine--pyruvate aminotransferase isoform X1 [K00830; EC 2.6.1.44, 2.6.1.45, 2.6.1.51]
- PHYH (109315799): phytanoyl-CoA dioxygenase, peroxisomal isoform X1 [K00477; EC 1.14.11.18]
- ABCD2 (109316000): ATP-binding cassette sub-family D member 2 [K05676; EC 7.6.2.4]
- FAR2 (109316291): fatty acyl-CoA reductase 2 [K13356; EC 1.2.1.84]
- PEX26 (109316443): peroxisome assembly protein 26 isoform X1 [K13340]
- SLC25A17 (109316714): peroxisomal membrane protein PMP34 isoform X1 [K13354]
- PIPOX (109316983): peroxisomal sarcosine oxidase [K00306; EC 1.5.3.1, 1.5.3.7]
- PEX12 (109316991): peroxisome assembly protein 12 [K13345]
- NOS2 (109317113): nitric oxide synthase, inducible [K13241; EC 1.14.13.39]
- HMGCL (109318380): hydroxymethylglutaryl-CoA lyase, mitochondrial [K01640; EC 4.1.3.4]
- PEX6 (109319032): peroxisome biogenesis factor 6 [K13339; EC 3.6.4.-]
- HAO2 (109319129): hydroxyacid oxidase 2 isoform X1 [K11517; EC 1.1.3.15]
- PEX5 (109319369): peroxisomal biogenesis factor 5 isoform X1 [K13342]
- HAO1 (109319487): hydroxyacid oxidase 1 isoform X1 [K11517; EC 1.1.3.15]
- PEX13 (109319572): peroxisome biogenesis factor 13 [K13344]
- PEX2 (109319733): peroxisome biogenesis factor 2 [K06664; EC 2.3.2.27, 2.3.2.36]
- XDH (109319793): xanthine dehydrogenase/oxidase [K00106; EC 1.17.1.4, 1.17.3.2]
- GNPAT (109320008): dihydroxyacetone phosphate acyltransferase isoform X1 [K00649; EC 2.3.1.42]
- SOD2 (109320075): superoxide dismutase [Mn], mitochondrial [K04564; EC 1.15.1.1]
- PEX3 (109320161): peroxisomal biogenesis factor 3 isoform X1 [K13336]
- PEX7 (109320191): peroxisomal biogenesis factor 7 [K13341]
- PEX16 (109320769): peroxisomal biogenesis factor 16 [K13335]
- ABCD4 (109321211): ATP-binding cassette sub-family D member 4 isoform X1 [K05678; EC 7.6.2.8]
- CAT (109321334): catalase [K03781; EC 1.11.1.6]
- FAR1 (109321346): fatty acyl-CoA reductase 1 isoform X1 [K13356; EC 1.2.1.84]
- ACOX3 (109322284): peroxisomal acyl-coenzyme A oxidase 3 [K00232; EC 1.3.3.6]
- PECR (109322510): peroxisomal trans-2-enoyl-CoA reductase [K07753; EC 1.3.1.38]
- IDH1 (109322952): isocitrate dehydrogenase [NADP] cytoplasmic [K00031; EC 1.1.1.42]
- AGPS (109322956): alkyldihydroxyacetonephosphate synthase, peroxisomal [K00803; EC 2.5.1.26]
- HSD17B4 (109323436): peroxisomal multifunctional enzyme type 2 [K12405; EC 1.1.1.-, 4.2.1.107, 4.2.1.119]
- 109323479: acyl-coenzyme A amino acid N-acyltransferase 1-like [K00659; EC 2.3.1.65, 3.1.2.27, 3.1.2.2]
- 109323497: acyl-coenzyme A amino acid N-acyltransferase 1-like [K00659; EC 2.3.1.65, 3.1.2.27, 3.1.2.2]
- ACSL5 (109323813): long-chain-fatty-acid--CoA ligase 5 [K01897; EC 6.2.1.3]
- PMVK (109324786): phosphomevalonate kinase [K13273; EC 2.7.4.2]

Related pathways:
- Fatty acid degradation; Primary bile acid biosynthesis; Purine metabolism; Glycerophospholipid metabolism; Ether lipid metabolism; Retinol metabolism; Terpenoid backbone biosynthesis; PPAR signaling pathway
